# Fluorobenzoate degradation - Candidatus Paraluminiphilus aquimaris
KEGG pathway paqm00364
Organism: Candidatus Paraluminiphilus aquimaris (Prokaryotes > Bacteria > other Gammaproteobacteria > Paraluminiphilus)
The steps and any description are KEGG's general ones. This genome's genes are matched to them by orthology.
Class: Metabolism > Xenobiotics biodegradation and metabolism

Reactions:
- 5-Fluoromuconolactone => 2-Maleylacetate. 5-Fluoromuconolactone + H2O <=> 2-Maleylacetate + Hydrofluoric acid (R08120, EC 3.1.1.45). Catalysed by carboxymethylenebutenolidase: E0F26_10195.
- 4-Fluoromuconolactone => 2-Maleylacetate. 4-Fluoromuconolactone + H2O <=> 2-Maleylacetate + Hydrofluoric acid (R08121, EC 3.1.1.45). Catalysed by carboxymethylenebutenolidase: E0F26_10195.
